A KEGG organism pathway
Organism: Pseudomonas inefficax (Prokaryotes > Bacteria > other Gammaproteobacteria > Pseudomonas)
Derived from the reference map by orthology, which does not show that the pathway is active here.
Only part of this genome's gene assignments is listed here.

## Reactions
* L-4-Hydroxyphenylglycine + L-Arginine + L-Serine => Nocardicin G. 5 ATP + 3 L-4-Hydroxyphenylglycine + L-Arginine + L-Serine + H2O <=> 5 AMP + 5 Diphosphate + Nocardicin G + L-4-Hydroxyphenylglycyl-L-arginine (R10880). Catalysed by MbtH protein: RIN61_23615.
* L-Aspartate => 4-Phospho-L-aspartate. ATP + L-Aspartate <=> ADP + 4-Phospho-L-aspartate (R00480, EC 2.7.2.4). Catalysed by aspartate kinase: RIN61_04080.
* Sulfate => Adenylyl sulfate. ATP + Sulfate <=> Diphosphate + Adenylyl sulfate (R00529, EC 2.7.7.4). Catalysed by bifunctional enzyme CysN/CysC: cysN (RIN61_07010); sulfate adenylyltransferase subunit 2: cysD (RIN61_07015).
* Pyruvate + L-Aspartate 4-semialdehyde => (2S,4S)-4-Hydroxy-2,3,4,5-tetrahydrodipicolinate. L-Aspartate 4-semialdehyde + Pyruvate <=> (2S,4S)-4-Hydroxy-2,3,4,5-tetrahydrodipicolinate + H2O (R10147, EC 4.3.3.7). Catalysed by 4-hydroxy-tetrahydrodipicolinate synthase: dapA (RIN61_04925), RIN61_19490.
* (2S,4S)-4-Hydroxy-2,3,4,5-tetrahydrodipicolinate => 2,3,4,5-Tetrahydrodipicolinate. 2,3,4,5-Tetrahydrodipicolinate + NAD+ + H2O <=> (2S,4S)-4-Hydroxy-2,3,4,5-tetrahydrodipicolinate + NADH + H+ (R04198, EC 1.17.1.8). Catalysed by 4-hydroxy-tetrahydrodipicolinate reductase: dapB (RIN61_07975).
* (2S,4S)-4-Hydroxy-2,3,4,5-tetrahydrodipicolinate => 2,3,4,5-Tetrahydrodipicolinate. 2,3,4,5-Tetrahydrodipicolinate + NADP+ + H2O <=> (2S,4S)-4-Hydroxy-2,3,4,5-tetrahydrodipicolinate + NADPH + H+ (R04199, EC 1.17.1.8). Catalysed by 4-hydroxy-tetrahydrodipicolinate reductase: dapB.

## Other genes on the map
* asd (RIN61_19270): aspartate-semialdehyde dehydrogenase [K00133; EC 1.2.1.11]

Name of this pathway: Monobactam biosynthesis - Pseudomonas inefficax
KEGG pathway pix00261
Class: Metabolism > Biosynthesis of other secondary metabolites

Monobactams are beta-lactam antibiotics containing a monocyclic beta-lactam nucleus, which is structurally different from penicillin and cephalosporin core structures with another fused ring. This diagram shows biosynthesis of nocardicin A, a naturally occurring monobactam, via the pentapeptide formed by condensation of L-4-hydroxyphenylglycine (L-pHPG), L-arginine and L-serine. Other naturally occurring monobactams are also shown but the biosynthetic pathway is not yet fully characterized. Sulfazecin and other 3-aminomonobactamic acid derivatives are derived from serine or threonine, and tabtoxinine-beta-lactam is a phytotoxin. Aztreonam, a synthetic monobactam originally isolated as SQ 26,180 from Chromobacterium violaceum, is the first clinically used monobactam.
